Murein Recycling in Hymenobacter terrenus MIMtkLc17
Subsystem of EMBL GEMs Hymenobacter terrenus MIMtkLc17, a genome-scale metabolic model of Hymenobacter terrenus MIMtkLc17. It holds 27 reactions and 14 genes.
The model file names no subsystems; reactions are grouped by the subsystem or pathway that their identifiers have in BiGG, VMH, KEGG or MetaCyc, so a group may be only a fragment of its pathway.

- D-Alanyl-D-alanine + H2O -> 2 D-Alanine in the cytosol. D-alanine-D-alanine dipeptidase (EC 3.4.13.22), encoded by WP_046244196.1.
- H2O + Two disacharide linked murein units, pentapeptide crosslinked tetrapeptide (A2pm->D-ala) (middle of chain) -> Two linked disacharide pentapeptide and tetrapeptide murein units (uncrosslinked, middle of chain) in the periplasm. Murein D,D-endopeptidase (murein5px4p) (periplasm), encoded by WP_082116038.1.
- H2O + Three disacharide linked murein units (tetrapeptide crosslinked tetrapeptide (A2pm->D-ala) & tetrapeptide corsslinked tetrapeptide (A2pm->D-ala)) (middle of chain) -> Three disacharide linked murein units (tetrapeptide crosslinked tetrapeptide (A2pm->D-ala), one uncrosslinked tetrapaptide) (middle of chain) in the periplasm. Murein D,D-endopeptidase (murein4px4px4p) (periplasm), encoded by WP_082116038.1.
- Three disacharide linked murein units (tetrapeptide crosslinked tetrapeptide (A2pm->D-ala), one uncrosslinked tetrapaptide) (middle of chain) -> N-Acetyl-D-glucosamine(anhydrous)N-Acetylmuramyl-tetrapeptide + Two disacharide linked murein units, tetrapeptide corsslinked tetrapeptide (A2pm->D-ala) (middle of chain) in the periplasm. Murein lytic transglycosylase (murein4px4p4p) (periplasm), encoded by WP_052732852.1.
- N-Acetyl-D-glucosamine(anhydrous)N-Acetylmuramyl-tetrapeptide [periplasm] + H+ [periplasm] -> N-Acetyl-D-glucosamine(anhydrous)N-Acetylmuramyl-tetrapeptide [cytosol] + H+ [cytosol]. GlcNAc-anhMurNAc tetrapeptide transport in via proton symport (periplasm), no gene assigned.
- N-Acetyl-D-glucosamine(anhydrous)N-Acetylmuramyl-tetrapeptide + H2O -> L-alanine-D-glutamate-meso-2,6-diaminoheptanedioate-D-alanine + N-Acetyl-D-glucosamine(anhydrous)N-Acetylmuramic acid in the cytosol. N-Acetyl-D-glucosamine(anhydrous)N-Acetylmuramyl-tetrapeptide amidase, encoded by WP_046244127.1.
- L-alanine-D-glutamate-meso-2,6-diaminoheptanedioate-D-alanine + H2O -> L-alanine-D-glutamate-meso-2,6-diaminoheptanedioate + D-Alanine in the cytosol. Tetrapeptide L,D-carboxypeptidase, encoded by WP_046247431.1.
- L-alanine-D-glutamate-meso-2,6-diaminoheptanedioate + ATP + UDP-N-acetylmuramate -> ADP + H+ + Phosphate + UDP-N-acetylmuramoyl-L-alanyl-D-gamma-glutamyl-meso-2,6-diaminopimelate in the cytosol. UDP-N-acetylmuramate:L-alanyl-gamma-D-glutamyl-meso-diaminopimelate ligase, encoded by WP_072052950.1.
- L-alanine-D-glutamate-meso-2,6-diaminoheptanedioate-D-alanine + ATP + UDP-N-acetylmuramate -> ADP + H+ + Phosphate + UDP-N-acetylmuramoyl-L-alanyl-D-gamma-glutamyl-meso-2,6-diaminopimelate-D-alanine in the cytosol. UDP-N-acetylmuramate:L-alanyl-gamma-D-glutamyl-meso-diaminopimelate-D-alanine ligase, encoded by WP_072052950.1.
- H2O + UDP-N-acetylmuramoyl-L-alanyl-D-gamma-glutamyl-meso-2,6-diaminopimelate-D-alanine -> D-Alanine + UDP-N-acetylmuramoyl-L-alanyl-D-gamma-glutamyl-meso-2,6-diaminopimelate in the cytosol. UDP-N-acetylmuramoyl-L-alanyl-D-gamma-glutamyl-meso-2,6-diaminopimelate-D-alanine L,D-carboxypeptidase, encoded by WP_046247431.1.
- N-Acetyl-D-glucosamine(anhydrous)N-Acetylmuramic acid + H2O -> N-Acetyl-D-glucosamine + 1,6-anhydrous-N-Acetylmuramate in the cytosol. N-Acetyl-D-glucosamine(anhydrous)N-Acetylmuramyl beta -1,4-N-acetylglucosaminidase, encoded by WP_082116120.1.
- N-Acetyl-D-glucosamine + ATP -> N-Acetyl-D-glucosamine 6-phosphate + ADP + H+ in the cytosol. N-acetylglucosamine kinase (EC 2.7.1.59), no gene assigned.
- 1,6-anhydrous-N-Acetylmuramate + ATP + H2O -> N-acetylmuramate 6-phosphate + ADP + H+ in the cytosol. 1,6-anhydrous-N-Acetylmuramate kinase, encoded by WP_046245606.1.
- N-Acetyl-D-glucosamine(anhydrous)N-Acetylmuramyl-tetrapeptide + H2O -> D-Alanine + N-Acetyl-D-glucosamine(anhydrous)N-Acetylmuramyl-tripeptide in the cytosol. N-Acetyl-D-glucosamine(anhydrous)N-Acetylmuramyl-tetrapeptide L,D-carboxypeptidase, encoded by WP_046247431.1.
- N-Acetyl-D-glucosamine(anhydrous)N-Acetylmuramyl-tripeptide + H2O -> L-alanine-D-glutamate-meso-2,6-diaminoheptanedioate + N-Acetyl-D-glucosamine(anhydrous)N-Acetylmuramic acid in the cytosol. N-Acetyl-D-glucosamine(anhydrous)N-Acetylmuramyl-tripeptide amidase, encoded by WP_046244127.1.
- N-Acetyl-D-glucosamine(anhydrous)N-Acetylmuramyl-tripeptide + H2O -> N-Acetyl-D-glucosamine + 1,6-anhydrous-N-Acetylmuramyl-tripeptide in the cytosol. N-Acetyl-D-glucosamine(anhydrous)N-Acetylmuramyl-tripeptide beta -1,4-N-acetylglucosaminidase, encoded by WP_082116120.1.
- 1,6-anhydrous-N-Acetylmuramyl-tripeptide + H2O -> L-alanine-D-glutamate-meso-2,6-diaminoheptanedioate + 1,6-anhydrous-N-Acetylmuramate in the cytosol. Anhydrous-N-Acetylmuramyl-tripeptide amidase, encoded by WP_046244127.1.
- N-Acetyl-D-glucosamine(anhydrous)N-Acetylmuramyl-tetrapeptide + H2O -> N-Acetyl-D-glucosamine + 1,6-anhydrous-N-Acetylmuramyl-tetrapeptide in the cytosol. N-Acetyl-D-glucosamine(anhydrous)N-Acetylmuramyl-tetrapeptide beta -1,4-N-acetylglucosaminidase, encoded by WP_082116120.1.
- 1,6-anhydrous-N-Acetylmuramyl-tetrapeptide + H2O -> L-alanine-D-glutamate-meso-2,6-diaminoheptanedioate-D-alanine + 1,6-anhydrous-N-Acetylmuramate in the cytosol. Anhydrous-N-Acetylmuramyl-tetrapeptide amidase, encoded by WP_046244127.1.
- 1,6-anhydrous-N-Acetylmuramyl-tetrapeptide + H2O -> D-Alanine + 1,6-anhydrous-N-Acetylmuramyl-tripeptide in the cytosol. Anhydrous-N-Acetylmuramyl-tetrapeptide L,D-carboxypeptidase, encoded by WP_046247431.1.
- H2O + Two disacharide linked murein units, tetrapeptide corsslinked tetrapeptide (A2pm->D-ala) (middle of chain) -> Two linked disacharide tetrapeptide murein units (uncrosslinked, middle of chain) in the periplasm. Murein D,D-endopeptidase (murein4px4p) (periplasm), encoded by WP_082116038.1.
- Two linked disacharide tetrapeptide murein units (uncrosslinked, middle of chain) -> 2 N-Acetyl-D-glucosamine(anhydrous)N-Acetylmuramyl-tetrapeptide in the periplasm. Murein lytic transglycosylase (murein4p4p) (periplasm), encoded by WP_052732852.1.
- H2O + Two disacharide linked murein units, tripeptide crosslinked tripeptide (A2pm->A2pm) (middle of chain) -> Two linked disacharide tripeptide murein units (uncrosslinked, middle of chain) in the periplasm. Murein L,D-endopeptidase (murein3px3p) (periplasm), encoded by WP_046243397.1 or WP_046244687.1 or WP_052732745.1 or WP_052732879.1 or WP_082115840.1 or WP_082115936.1.
- Two linked disacharide tripeptide murein units (uncrosslinked, middle of chain) -> 2 N-Acetyl-D-glucosamine(anhydrous)N-Acetylmuramyl-tripeptide in the periplasm. Murein lytic transglycosylase (murein3p3p) (periplasm), encoded by WP_052732852.1.
- N-Acetyl-D-glucosamine(anhydrous)N-Acetylmuramyl-tripeptide [periplasm] + H+ [periplasm] -> N-Acetyl-D-glucosamine(anhydrous)N-Acetylmuramyl-tripeptide [cytosol] + H+ [cytosol]. GlcNAc-anhMurNAc tripeptide transport in via proton symport (periplasm), no gene assigned.
- H2O + Two disacharide linked murein units, pentapeptide corsslinked tripeptide (A2pm->A2pm) (middle of chain) -> Two linked disacharide pentapeptide and tripeptide murein units (uncrosslinked, middle of chain) in the periplasm. Murein L,D-endopeptidase (murein5px3p) (periplasm), encoded by WP_046243397.1 or WP_046244687.1 or WP_052732745.1 or WP_052732879.1 or WP_082115840.1 or WP_082115936.1.
- Two linked disacharide tetrapeptide and tripeptide murein units (uncrosslinked, middle of chain) -> N-Acetyl-D-glucosamine(anhydrous)N-Acetylmuramyl-tripeptide + N-Acetyl-D-glucosamine(anhydrous)N-Acetylmuramyl-tetrapeptide in the periplasm. Murein lytic transglycosylase (murein4p3p) (periplasm), encoded by WP_052732852.1.

Genes: WP_046247431.1, WP_046244127.1, WP_082116120.1, WP_046244196.1, WP_046245606.1, WP_082116038.1, WP_046243397.1, WP_046244687.1, WP_052732745.1, WP_052732879.1, WP_082115840.1, WP_082115936.1, WP_052732852.1, WP_072052950.1